DNA replication in Bacteriovorax stolpii

Class: Genetic information processing. Proteins placed by automatic annotation (unreviewed entries).

Member: ribonucleoside-diphosphate reductase (EC 1.17.4.1). Genes: C0V70_09490 (A0A2K9NS39), C0V70_09485 (A0A2K9NS68)
  a 2'-deoxyribonucleoside 5'-diphosphate + [thioredoxin]-disulfide + H2O = a ribonucleoside 5'-diphosphate + [thioredoxin]-dithiol [RHEA:23252]
